Pathway: Fatty acid biosynthesis - Thalassobellus suaedae
KEGG pathway tsx00061
Organism: Thalassobellus suaedae (Prokaryotes > Bacteria > Bacteroidota > Thalassobellus)
Derived from the reference map by orthology, which does not show that the pathway is active here.
Only part of this genome's gene assignments is listed here.
Class: Metabolism > Lipid metabolism

Fatty acid biosynthesis, elongation (module M00083, complete in this genome):
Step 1: Acetyl-[acyl-carrier protein] + Malonyl-[acyl-carrier protein] => Acetoacetyl-[acp]. Acetyl-[acyl-carrier protein] + Malonyl-[acyl-carrier protein] <=> Acetoacetyl-[acp] + CO2 + Acyl-carrier protein (R04355, EC 2.3.1.179). Catalysed by 3-oxoacyl-[acyl-carrier-protein] synthase II: fabF (RHP49_07680).
Step 2: Acetoacetyl-[acp] <=> (3R)-3-Hydroxybutanoyl-[acyl-carrier protein]. (3R)-3-Hydroxybutanoyl-[acyl-carrier protein] + NADP+ <=> Acetoacetyl-[acp] + NADPH + H+ (R04533, EC 1.1.1.100). Catalysed by 3-oxoacyl-[acyl-carrier protein] reductase: fabG (RHP49_15380).
Step 3: (3R)-3-Hydroxybutanoyl-[acyl-carrier protein] <=> But-2-enoyl-[acyl-carrier protein]. (3R)-3-Hydroxybutanoyl-[acyl-carrier protein] <=> But-2-enoyl-[acyl-carrier protein] + H2O (R04428, EC 4.2.1.59). Catalysed by UDP-3-O-[3-hydroxymyristoyl] N-acetylglucosamine deacetylase / 3-hydroxyacyl-[acyl-carrier-protein] dehydratase: RHP49_15355.
Step 4: But-2-enoyl-[acyl-carrier protein] <=> Butyryl-[acp]. Butyryl-[acp] + NAD+ <=> But-2-enoyl-[acyl-carrier protein] + NADH + H+ (R04429, EC 1.3.1.9). Catalysed by enoyl-[acyl-carrier protein] reductase I: RHP49_12435; enoyl-[acyl-carrier protein] reductase II: RHP49_14620. Alternatively: Butyryl-[acp] + NADP+ <=> But-2-enoyl-[acyl-carrier protein] + NADPH + H+ (R04430, EC 1.3.1.10). Catalysed by enoyl-[acyl-carrier protein] reductase I: RHP49_12435.
Step 5: Butyryl-[acp] + Malonyl-[acyl-carrier protein] => 3-Oxohexanoyl-[acp]. Butyryl-[acp] + Malonyl-[acyl-carrier protein] <=> 3-Oxohexanoyl-[acp] + CO2 + Acyl-carrier protein (R04952, EC 2.3.1.179). Catalysed by 3-oxoacyl-[acyl-carrier-protein] synthase II: fabF.
Step 6: 3-Oxohexanoyl-[acp] <=> (3R)-3-Hydroxyhexanoyl-[acyl-carrier protein]. (3R)-3-Hydroxyhexanoyl-[acyl-carrier protein] + NADP+ <=> 3-Oxohexanoyl-[acp] + NADPH + H+ (R04953, EC 1.1.1.100). Catalysed by 3-oxoacyl-[acyl-carrier protein] reductase: fabG.
Step 7: (3R)-3-Hydroxyhexanoyl-[acyl-carrier protein] <=> trans-Hex-2-enoyl-[acp]. (3R)-3-Hydroxyhexanoyl-[acyl-carrier protein] <=> trans-Hex-2-enoyl-[acp] + H2O (R04954, EC 4.2.1.59). Catalysed by UDP-3-O-[3-hydroxymyristoyl] N-acetylglucosamine deacetylase / 3-hydroxyacyl-[acyl-carrier-protein] dehydratase: RHP49_15355.
Step 8: trans-Hex-2-enoyl-[acp] <=> Hexanoyl-[acp]. Hexanoyl-[acp] + NAD+ <=> trans-Hex-2-enoyl-[acp] + NADH + H+ (R04955, EC 1.3.1.9). Catalysed by enoyl-[acyl-carrier protein] reductase I: RHP49_12435; enoyl-[acyl-carrier protein] reductase II: RHP49_14620. Alternatively: Hexanoyl-[acp] + NADP+ <=> trans-Hex-2-enoyl-[acp] + NADPH + H+ (R04956, EC 1.3.1.10). Catalysed by enoyl-[acyl-carrier protein] reductase I: RHP49_12435.
Step 9: Hexanoyl-[acp] + Malonyl-[acyl-carrier protein] => 3-Oxooctanoyl-[acp]. Hexanoyl-[acp] + Malonyl-[acyl-carrier protein] <=> 3-Oxooctanoyl-[acp] + CO2 + Acyl-carrier protein (R04957, EC 2.3.1.179). Catalysed by 3-oxoacyl-[acyl-carrier-protein] synthase II: fabF.
Step 10: 3-Oxooctanoyl-[acp] <=> (3R)-3-Hydroxyoctanoyl-[acyl-carrier protein]. (3R)-3-Hydroxyoctanoyl-[acyl-carrier protein] + NADP+ <=> 3-Oxooctanoyl-[acp] + NADPH + H+ (R04536, EC 1.1.1.100). Catalysed by 3-oxoacyl-[acyl-carrier protein] reductase: fabG.
Step 11: (3R)-3-Hydroxyoctanoyl-[acyl-carrier protein] <=> trans-Oct-2-enoyl-[acp]. (3R)-3-Hydroxyoctanoyl-[acyl-carrier protein] <=> trans-Oct-2-enoyl-[acp] + H2O (R04537, EC 4.2.1.59). Catalysed by UDP-3-O-[3-hydroxymyristoyl] N-acetylglucosamine deacetylase / 3-hydroxyacyl-[acyl-carrier-protein] dehydratase: RHP49_15355.
Step 12: trans-Oct-2-enoyl-[acp] <=> Octanoyl-[acp]. Octanoyl-[acp] + NAD+ <=> trans-Oct-2-enoyl-[acp] + NADH + H+ (R04958, EC 1.3.1.9). Catalysed by enoyl-[acyl-carrier protein] reductase I: RHP49_12435; enoyl-[acyl-carrier protein] reductase II: RHP49_14620. Alternatively: Octanoyl-[acp] + NADP+ <=> trans-Oct-2-enoyl-[acp] + NADPH + H+ (R04959, EC 1.3.1.10). Catalysed by enoyl-[acyl-carrier protein] reductase I: RHP49_12435.
Step 13: Octanoyl-[acp] + Malonyl-[acyl-carrier protein] => 3-Oxodecanoyl-[acp]. Octanoyl-[acp] + Malonyl-[acyl-carrier protein] <=> 3-Oxodecanoyl-[acp] + CO2 + Acyl-carrier protein (R04960, EC 2.3.1.179). Catalysed by 3-oxoacyl-[acyl-carrier-protein] synthase II: fabF.
Step 14: 3-Oxodecanoyl-[acp] <=> (3R)-3-Hydroxydecanoyl-[acyl-carrier protein]. (3R)-3-Hydroxydecanoyl-[acyl-carrier protein] + NADP+ <=> 3-Oxodecanoyl-[acp] + NADPH (R04534, EC 1.1.1.100). Catalysed by 3-oxoacyl-[acyl-carrier protein] reductase: fabG.
Step 15: (3R)-3-Hydroxydecanoyl-[acyl-carrier protein] <=> trans-Dec-2-enoyl-[acp]. (3R)-3-Hydroxydecanoyl-[acyl-carrier protein] <=> trans-Dec-2-enoyl-[acp] + H2O (R04535, EC 4.2.1.59). Catalysed by UDP-3-O-[3-hydroxymyristoyl] N-acetylglucosamine deacetylase / 3-hydroxyacyl-[acyl-carrier-protein] dehydratase: RHP49_15355.
Step 16: trans-Dec-2-enoyl-[acp] <=> Decanoyl-[acp]. Decanoyl-[acp] + NAD+ <=> trans-Dec-2-enoyl-[acp] + NADH + H+ (R04961, EC 1.3.1.9). Catalysed by enoyl-[acyl-carrier protein] reductase I: RHP49_12435; enoyl-[acyl-carrier protein] reductase II: RHP49_14620. Alternatively: Decanoyl-[acp] + NADP+ <=> trans-Dec-2-enoyl-[acp] + NADPH + H+ (R04962, EC 1.3.1.10). Catalysed by enoyl-[acyl-carrier protein] reductase I: RHP49_12435.
Step 17: Decanoyl-[acp] + Malonyl-[acyl-carrier protein] => 3-Oxododecanoyl-[acp]. Decanoyl-[acp] + Malonyl-[acyl-carrier protein] <=> 3-Oxododecanoyl-[acp] + CO2 + Acyl-carrier protein (R04963, EC 2.3.1.179). Catalysed by 3-oxoacyl-[acyl-carrier-protein] synthase II: fabF.
Step 18: 3-Oxododecanoyl-[acp] <=> (3R)-3-Hydroxydodecanoyl-[acyl-carrier protein]. (3R)-3-Hydroxydodecanoyl-[acyl-carrier protein] + NADP+ <=> 3-Oxododecanoyl-[acp] + NADPH + H+ (R04964, EC 1.1.1.100). Catalysed by 3-oxoacyl-[acyl-carrier protein] reductase: fabG.
Step 19: (3R)-3-Hydroxydodecanoyl-[acyl-carrier protein] <=> trans-Dodec-2-enoyl-[acp]. (3R)-3-Hydroxydodecanoyl-[acyl-carrier protein] <=> trans-Dodec-2-enoyl-[acp] + H2O (R04965, EC 4.2.1.59). Catalysed by UDP-3-O-[3-hydroxymyristoyl] N-acetylglucosamine deacetylase / 3-hydroxyacyl-[acyl-carrier-protein] dehydratase: RHP49_15355.
Step 20: trans-Dodec-2-enoyl-[acp] <=> Dodecanoyl-[acyl-carrier protein]. Dodecanoyl-[acyl-carrier protein] + NAD+ <=> trans-Dodec-2-enoyl-[acp] + NADH + H+ (R04724, EC 1.3.1.9). Catalysed by enoyl-[acyl-carrier protein] reductase I: RHP49_12435; enoyl-[acyl-carrier protein] reductase II: RHP49_14620. Alternatively: Dodecanoyl-[acyl-carrier protein] + NADP+ <=> trans-Dodec-2-enoyl-[acp] + NADPH + H+ (R04725, EC 1.3.1.10). Catalysed by enoyl-[acyl-carrier protein] reductase I: RHP49_12435.
Step 21: Dodecanoyl-[acyl-carrier protein] + Malonyl-[acyl-carrier protein] => 3-Oxotetradecanoyl-[acp]. Dodecanoyl-[acyl-carrier protein] + Malonyl-[acyl-carrier protein] <=> 3-Oxotetradecanoyl-[acp] + CO2 + Acyl-carrier protein (R04726, EC 2.3.1.179). Catalysed by 3-oxoacyl-[acyl-carrier-protein] synthase II: fabF.
Step 22: 3-Oxotetradecanoyl-[acp] <=> (3R)-3-Hydroxytetradecanoyl-[acyl-carrier protein]. (3R)-3-Hydroxytetradecanoyl-[acyl-carrier protein] + NADP+ <=> 3-Oxotetradecanoyl-[acp] + NADPH + H+ (R04566, EC 1.1.1.100). Catalysed by 3-oxoacyl-[acyl-carrier protein] reductase: fabG.
Step 23: (3R)-3-Hydroxytetradecanoyl-[acyl-carrier protein] <=> trans-Tetradec-2-enoyl-[acp]. (3R)-3-Hydroxytetradecanoyl-[acyl-carrier protein] <=> trans-Tetradec-2-enoyl-[acp] + H2O (R04568, EC 4.2.1.59). Catalysed by UDP-3-O-[3-hydroxymyristoyl] N-acetylglucosamine deacetylase / 3-hydroxyacyl-[acyl-carrier-protein] dehydratase: RHP49_15355.
Step 24: trans-Tetradec-2-enoyl-[acp] <=> Tetradecanoyl-[acp]. Tetradecanoyl-[acp] + NAD+ <=> trans-Tetradec-2-enoyl-[acp] + NADH + H+ (R04966, EC 1.3.1.9). Catalysed by enoyl-[acyl-carrier protein] reductase I: RHP49_12435; enoyl-[acyl-carrier protein] reductase II: RHP49_14620. Alternatively: Tetradecanoyl-[acp] + NADP+ <=> trans-Tetradec-2-enoyl-[acp] + NADPH + H+ (R04967, EC 1.3.1.10). Catalysed by enoyl-[acyl-carrier protein] reductase I: RHP49_12435.
Step 25: Tetradecanoyl-[acp] + Malonyl-[acyl-carrier protein] => 3-Oxohexadecanoyl-[acp]. Tetradecanoyl-[acp] + Malonyl-[acyl-carrier protein] <=> 3-Oxohexadecanoyl-[acp] + CO2 + Acyl-carrier protein (R04968, EC 2.3.1.179). Catalysed by 3-oxoacyl-[acyl-carrier-protein] synthase II: fabF.
Step 26: 3-Oxohexadecanoyl-[acp] <=> (3R)-3-Hydroxypalmitoyl-[acyl-carrier protein]. (3R)-3-Hydroxypalmitoyl-[acyl-carrier protein] + NADP+ <=> 3-Oxohexadecanoyl-[acp] + NADPH + H+ (R04543, EC 1.1.1.100). Catalysed by 3-oxoacyl-[acyl-carrier protein] reductase: fabG.
Step 27: (3R)-3-Hydroxypalmitoyl-[acyl-carrier protein] <=> trans-Hexadec-2-enoyl-[acp]. (3R)-3-Hydroxypalmitoyl-[acyl-carrier protein] <=> trans-Hexadec-2-enoyl-[acp] + H2O (R04544, EC 4.2.1.59). Catalysed by UDP-3-O-[3-hydroxymyristoyl] N-acetylglucosamine deacetylase / 3-hydroxyacyl-[acyl-carrier-protein] dehydratase: RHP49_15355.
Step 28: trans-Hexadec-2-enoyl-[acp] <=> Hexadecanoyl-[acp]. Hexadecanoyl-[acp] + NAD+ <=> trans-Hexadec-2-enoyl-[acp] + NADH + H+ (R04969, EC 1.3.1.9). Catalysed by enoyl-[acyl-carrier protein] reductase I: RHP49_12435; enoyl-[acyl-carrier protein] reductase II: RHP49_14620. Alternatively: Hexadecanoyl-[acp] + NADP+ <=> trans-Hexadec-2-enoyl-[acp] + NADPH + H+ (R04970, EC 1.3.1.10). Catalysed by enoyl-[acyl-carrier protein] reductase I: RHP49_12435.

Fatty acid biosynthesis, initiation (module M00082, partly present):
Step 1: Acetyl-CoA <=> Malonyl-CoA. ATP + Acetyl-CoA + HCO3- <=> ADP + Orthophosphate + Malonyl-CoA (R00742, EC 6.4.1.2). Catalysed by acetyl-CoA carboxylase, biotin carboxylase subunit: accC (RHP49_07475); acetyl-CoA carboxylase carboxyl transferase subunit alpha: RHP49_01060; acetyl-CoA carboxylase biotin carboxyl carrier protein: accB (RHP49_07470).
Step 2: Malonyl-CoA => Malonyl-[acyl-carrier protein]. Malonyl-CoA + Acyl-carrier protein <=> CoA + Malonyl-[acyl-carrier protein] (R01626, EC 2.3.1.39). Catalysed by [acyl-carrier-protein] S-malonyltransferase: fabD (RHP49_09150).
Step 3: From the substrate of step 1: Acetyl-CoA => Acetyl-[acyl-carrier protein]. Reaction R01624.
Step 4: Acetyl-[acyl-carrier protein] + Malonyl-[acyl-carrier protein] => Acetoacetyl-[acp]. Reaction R04355 (fabF), as in step 1 of module M00083.
Alternative to steps 3-4: Acetyl-CoA + Malonyl-[acyl-carrier protein] => Acetoacetyl-[acp]. Acetyl-CoA + Malonyl-[acyl-carrier protein] <=> Acetoacetyl-[acp] + CoA + CO2 (R10707, EC 2.3.1.180). Catalysed by 3-oxoacyl-[acyl-carrier-protein] synthase III: RHP49_04050, RHP49_07465, RHP49_11830.

Further reactions:
Hexadecanoic acid => Palmitoyl-CoA. ATP + Hexadecanoic acid + CoA <=> AMP + Palmitoyl-CoA + Diphosphate (R01280, EC 6.2.1.3). Catalysed by long-chain-fatty-acid---CoA ligase: RHP49_02950.
Acyl-[acyl-carrier protein] + Malonyl-[acyl-carrier protein] => 3-Oxoacyl-[acyl-carrier protein]. Acyl-[acyl-carrier protein] + Malonyl-[acyl-carrier protein] <=> 3-Oxoacyl-[acyl-carrier protein] + CO2 + Acyl-carrier protein (R02768, EC 2.3.1.179). Catalysed by 3-oxoacyl-[acyl-carrier-protein] synthase II: fabF.
3-Oxoacyl-[acyl-carrier protein] <=> (3R)-3-Hydroxyacyl-[acyl-carrier protein]. (3R)-3-Hydroxyacyl-[acyl-carrier protein] + NADP+ <=> 3-Oxoacyl-[acyl-carrier protein] + NADPH + H+ (R02767, EC 1.1.1.100). Catalysed by 3-oxoacyl-[acyl-carrier protein] reductase: fabG.
(3R)-3-Hydroxyacyl-[acyl-carrier protein] <=> trans-2,3-Dehydroacyl-[acyl-carrier protein]. (3R)-3-Hydroxyacyl-[acyl-carrier protein] <=> trans-2,3-Dehydroacyl-[acyl-carrier protein] + H2O (R10208, EC 4.2.1.59). Catalysed by UDP-3-O-[3-hydroxymyristoyl] N-acetylglucosamine deacetylase / 3-hydroxyacyl-[acyl-carrier-protein] dehydratase: RHP49_15355.
trans-2,3-Dehydroacyl-[acyl-carrier protein] <=> Acyl-[acyl-carrier protein]. Acyl-[acyl-carrier protein] + NAD+ <=> trans-2,3-Dehydroacyl-[acyl-carrier protein] + NADH + H+ (R01403, EC 1.3.1.9). Catalysed by enoyl-[acyl-carrier protein] reductase I: RHP49_12435; enoyl-[acyl-carrier protein] reductase II: RHP49_14620.
trans-2,3-Dehydroacyl-[acyl-carrier protein] <=> Acyl-[acyl-carrier protein]. Acyl-[acyl-carrier protein] + NADP+ <=> trans-2,3-Dehydroacyl-[acyl-carrier protein] + NADPH + H+ (R01404, EC 1.3.1.10). Catalysed by enoyl-[acyl-carrier protein] reductase I: RHP49_12435.
Hexadecanoyl-[acp] + Malonyl-[acyl-carrier protein] => 3-Oxostearoyl-[acp]. Hexadecanoyl-[acp] + Malonyl-[acyl-carrier protein] <=> 3-Oxostearoyl-[acp] + Acyl-carrier protein + CO2 (R07762, EC 2.3.1.179). Catalysed by 3-oxoacyl-[acyl-carrier-protein] synthase II: fabF.
3-Oxostearoyl-[acp] <=> (3R)-3-Hydroxyoctadecanoyl-[acyl-carrier protein]. 3-Oxostearoyl-[acp] + NADPH + H+ <=> (3R)-3-Hydroxyoctadecanoyl-[acyl-carrier protein] + NADP+ (R07763, EC 1.1.1.100). Catalysed by 3-oxoacyl-[acyl-carrier protein] reductase: fabG.
(2E)-Octadecenoyl-[acp] <=> Octadecanoyl-[acyl-carrier protein]. (2E)-Octadecenoyl-[acp] + NADH + H+ <=> Octadecanoyl-[acyl-carrier protein] + NAD+ (R07765, EC 1.3.1.9). Catalysed by enoyl-[acyl-carrier protein] reductase I: RHP49_12435; enoyl-[acyl-carrier protein] reductase II: RHP49_14620.
Octadecanoyl-[acyl-carrier protein] => Oleoyl-[acyl-carrier protein]. Octadecanoyl-[acyl-carrier protein] + 2 Reduced ferredoxin + Oxygen + 2 H+ <=> Oleoyl-[acyl-carrier protein] + 2 Oxidized ferredoxin + 2 H2O (R03370, EC 1.14.19.2). Catalysed by acyl-[acyl-carrier protein] desaturase: RHP49_06465.
Hexadecanoyl-[acp] => Hexadecenoyl-[acyl-carrier protein]. Hexadecanoyl-[acp] + 2 Reduced ferredoxin + Oxygen + 2 H+ <=> Hexadecenoyl-[acyl-carrier protein] + 2 Oxidized ferredoxin + 2 H2O (R08161, EC 1.14.19.2). Catalysed by acyl-[acyl-carrier protein] desaturase: RHP49_06465.
Long-chain fatty acid => Long-chain acyl-CoA. ATP + Long-chain fatty acid + CoA <=> AMP + Diphosphate + Long-chain acyl-CoA (R00390, EC 6.2.1.3). Catalysed by long-chain-fatty-acid---CoA ligase: RHP49_02950.

Modules complete in this genome:
beta-Oxidation, acyl-CoA synthesis (M00086)
Fatty acid biosynthesis, elongation (M00083)
